Organism: Hordeum vulgare
Source: MapMan bin assignment (PLAZA 5.0)

Genes assigned to this bin (1):
- Horvu_MOREX_1H01G215600

MapMan bin: Photosynthesis > calvin cycle > ribulose-1,5-bisphosphat carboxylase/oxygenase (RuBisCo) activity > RuBisCo regulation > rbcL-mRNA stability factor (MRL1)
Identifier: 1.2.1.3.5
Parent bin: Photosynthesis > calvin cycle > ribulose-1,5-bisphosphat carboxylase/oxygenase (RuBisCo) activity > RuBisCo regulation
